Valine, leucine, and isoleucine metabolism in Solemya velum gill symbiont WH
Subsystem of EMBL GEMs Solemya velum gill symbiont WH, a genome-scale metabolic model of Solemya velum gill symbiont WH. It holds 13 reactions and 11 genes.
The model file names no subsystems; reactions are grouped by the subsystem or pathway that their identifiers have in BiGG, VMH, KEGG or MetaCyc, so a group may be only a fragment of its pathway.

reaction | equation | compartment | EC | gene rule | PMID
Acetolactate synthase | H+ + 2 Pyruvate → (S)-2-Acetolactate + CO2 | cytosol | 2.2.1.6 | ilvN [WP_043117403_1] and BOW06_RS11565 [WP_043117404_1] | -
Ketol-acid reductoisomerase (2,3-dihydroxy-3-methylbutanoate) | (R)-2,3-Dihydroxy-3-methylbutanoate + Nicotinamide adenine dinucleotide phosphate ⇌ (S)-2-Acetolactate + H+ + Nicotinamide adenine dinucleotide phosphate - reduced | cytosol | 1.1.1.86 | ilvC [WP_043117401_1] | -
Dihydroxy-acid dehydratase (2,3-dihydroxy-3-methylbutanoate) | (R)-2,3-Dihydroxy-3-methylbutanoate → 3-Methyl-2-oxobutanoate + H2O | cytosol | 4.2.1.9 | ilvD [WP_043117513_1] or WP_043117785.1 | -
2-isopropylmalate synthase | 3-Methyl-2-oxobutanoate + Acetyl-CoA + H2O → 3-Carboxy-3-hydroxy-4-methylpentanoate + Coenzyme A + H+ | cytosol | 2.3.3.13 | - | -
2-isopropylmalate hydratase | 2-Isopropylmaleate + H2O ⇌ 3-Carboxy-3-hydroxy-4-methylpentanoate | cytosol | 4.2.1.33 | leuC [WP_043118246_1] and leuD [WP_043118248_1] | -
3-isopropylmalate dehydrogenase | 3-Carboxy-2-hydroxy-4-methylpentanoate + Nicotinamide adenine dinucleotide → 3-Carboxy-4-methyl-2-oxopentanoate + H+ + Nicotinamide adenine dinucleotide - reduced | cytosol | 1.1.1.85 | leuB [WP_043118249_1] | -
2-Oxo-4-methyl-3-carboxypentanoate decarboxylation | 3-Carboxy-4-methyl-2-oxopentanoate + H+ → 4-Methyl-2-oxopentanoate + CO2 | cytosol | 1.1.1.85 | none (spontaneous) | -
L leucine dehydrogenase | H2O + L-Leucine + Nicotinamide adenine dinucleotide ⇌ 4-Methyl-2-oxopentanoate + H+ + Nicotinamide adenine dinucleotide - reduced + Ammonium | cytosol | 1.4.1.9 | - | -
3-isopropylmalate dehydratase | 3-Carboxy-2-hydroxy-4-methylpentanoate ⇌ 2-Isopropylmaleate + H2O | cytosol | 4.2.1.33 | leuC [WP_043118246_1] and leuD [WP_043118248_1] | -
L-threonine deaminase | L-Threonine → 2-Oxobutanoate + Ammonium | cytosol | 4.3.1.19 | WP_043115464.1 or WP_043116403.1 or WP_043118538.1 | -
2-aceto-2-hydroxybutanoate synthase | 2-Oxobutanoate + H+ + Pyruvate → (S)-2-Aceto-2-hydroxybutanoate + CO2 | cytosol | 2.2.1.6 | ilvN [WP_043117403_1] and BOW06_RS11565 [WP_043117404_1] | -
Ketol-acid reductoisomerase (2-Acetolactate) | (S)-2-Aceto-2-hydroxybutanoate + H+ + Nicotinamide adenine dinucleotide phosphate - reduced ⇌ (R)-2,3-Dihydroxy-3-methylpentanoate + Nicotinamide adenine dinucleotide phosphate | cytosol | 1.1.1.86 | ilvC [WP_043117401_1] | -
Dihydroxy-acid dehydratase (2,3-dihydroxy-3-methylpentanoate) | (R)-2,3-Dihydroxy-3-methylpentanoate → (S)-3-Methyl-2-oxopentanoate + H2O | cytosol | 4.2.1.9 | ilvD [WP_043117513_1] or WP_043117785.1 | -